# major CHO metabolism > degradation > starch > ISA3;major CHO metabolism > synthesis > starch

Organism: Chlamydomonas reinhardtii
Source: MapMan bin assignment (MapMan 3, JGI v5.5)

major CHO metabolism > degradation > starch > ISA3;major CHO metabolism > synthesis > starch > debranching (1):
CHLRE_03g207713v5

Parent bin: major CHO metabolism > degradation > starch > ISA3;major CHO metabolism > synthesis
Child terms with annotated genes: major CHO metabolism > degradation > starch > ISA3;major CHO metabolism > synthesis > starch > debranching (1)
